One subsystem of fwgem Scytosiphon promiscuus MALE, a genome-scale metabolic model of Scytosiphon promiscuus: 4 reactions and 13 genes.

1. RXN-16094
   malonyl-CoA + linoleoyl-CoA + H+ => (11Z,14Z)-3-oxoicosadienoyl-CoA + CO2 + coenzyme A  (cytosol)
   Genes: (S_promiscuus_M_contig7_17073_1) or (S_promiscuus_M_contig19_4657_1) or (S_promiscuus_M_contig19_4609_1) or (S_promiscuus_M_contig18_4300_1) or (S_promiscuus_M_contig36_11286_1) or (S_promiscuus_M_contig36_11288_1) or (S_promiscuus_M_contig39_11841_1)

2. RXN-16095
   (11Z,14Z)-3-oxoicosadienoyl-CoA + NADPH + H+ => (3R,11Z,14Z)-3-hydroxyicosadienoyl-CoA + NADP+  (cytosol)
   Genes: S_promiscuus_M_contig5_14666_1

3. RXN-16096
   (3R,11Z,14Z)-3-hydroxyicosadienoyl-CoA => (2E,11Z,14Z)-icosatrienoyl-CoA + H2O  (cytosol)
   Genes: (S_promiscuus_M_contig9_18890_1) or (S_promiscuus_M_contig38_11619_1)

4. RXN-16097
   (2E,11Z,14Z)-icosatrienoyl-CoA + NADPH + H+ => (11Z,14Z)-icosadienoyl-CoA + NADP+  (cytosol)
   Genes: (S_promiscuus_M_contig49_14238_1) or (S_promiscuus_M_contig8_17863_1) or (S_promiscuus_M_contig3_9347_1)

Genes: S_promiscuus_M_contig7_17073_1, S_promiscuus_M_contig19_4657_1, S_promiscuus_M_contig19_4609_1, S_promiscuus_M_contig18_4300_1, S_promiscuus_M_contig36_11286_1, S_promiscuus_M_contig36_11288_1, S_promiscuus_M_contig39_11841_1, S_promiscuus_M_contig5_14666_1, S_promiscuus_M_contig9_18890_1, S_promiscuus_M_contig38_11619_1, S_promiscuus_M_contig49_14238_1, S_promiscuus_M_contig8_17863_1, S_promiscuus_M_contig3_9347_1

Subsystem: sciadonate biosynthesis